# Cell cycle organisation > germline development > gamete fusion

Organism: Helianthus annuus
Source: MapMan bin assignment (PLAZA 5.0)

Cell cycle organisation > germline development > gamete fusion > gamete membrane fusogen (HAP2) (1):
HanXRQChr02g0035411

Cell cycle organisation > germline development > gamete fusion > gamete fusion factor (DMP8-9) (2):
- HanXRQChr12g0362201
- HanXRQChr17g0545261

Cell cycle organisation > germline development > gamete fusion > gamete adhesion factor (GEX2) (2):
- HanXRQChr03g0089541
- HanXRQChr03g0089551

Cell cycle organisation > germline development > gamete fusion > gamete interaction factor (EC1) (6):
HanXRQChr02g0038121, HanXRQChr02g0038131, HanXRQChr02g0042711, HanXRQChr12g0378011, HanXRQChr15g0483201, HanXRQChr15g0486621

Identifier: 13.7.2
Parent bin: Cell cycle organisation > germline development
Child terms with annotated genes: Cell cycle organisation > germline development > gamete fusion > gamete membrane fusogen (HAP2) (1); Cell cycle organisation > germline development > gamete fusion > gamete fusion factor (DMP8-9) (2); Cell cycle organisation > germline development > gamete fusion > gamete adhesion factor (GEX2) (2); Cell cycle organisation > germline development > gamete fusion > gamete interaction factor (EC1) (6)
